Lactobacillus rogosae strain ATCC 27753 (Tjmoutinho/Lactobacillus): Histidine metabolism
Organism: [Lactobacillus] rogosae
10 reactions and 10 genes.
The model file names no subsystems; reactions are grouped by the subsystem or pathway that their identifiers have in BiGG, VMH, KEGG or MetaCyc, so a group may be only a fragment of its pathway.

1. 5-Amino-2-oxopentanoate:2-oxoglutarate aminotransferase (rxn02320_c), EC 2.6.1.9
   2-Oxoglutarate + L-histidinol-phosphate ⇌ L-Glutamate + imidazole acetol-phosphate  (cytosol)
   Genes: 706562_._3_._peg_._2097 or 706562_._3_._peg_._2352

2. N-Formimino-L-glutamate formiminohydrolase (rxn01639_c), EC 3.5.3.8
   L-Glutamate + Formamide → H2O + N-Formimino-L-glutamate  (cytosol)
   Genes: 706562_._3_._peg_._1246

3. 5-Formiminotetrahydrofolate:L-glutamate N-formiminotransferase (rxn01641_c), EC 2.1.2.5
   L-Glutamate + 5-Formiminotetrahydrofolate ⇌ Tetrahydrofolate + N-Formimino-L-glutamate  (cytosol)
   Genes: 706562_._3_._peg_._1101

4. 1-(5-phospho-D-ribosyl)-ATP:diphosphate phospho-alpha-D-ribosyl-transferase (rxn00789_c), EC 2.4.2.17
   ATP + PRPP → PPi + H+ + Phosphoribosyl-ATP  (cytosol)
   Genes: 706562_._3_._peg_._318

5. L-Histidinol-phosphate phosphohydrolase (rxn02160_c), EC 3.1.3.15
   H2O + L-histidinol-phosphate → Phosphate + L-Histidinol  (cytosol)
   Genes: 706562_._3_._peg_._1527

6. L-Histidinol:NAD+ oxidoreductase (rxn02159_c), EC 1.1.1.23
   NAD + L-Histidinol ⇌ NADH + H+ + L-Histidinal  (cytosol)
   Genes: 706562_._3_._peg_._320 or 706562_._3_._peg_._320

7. L-Histidinal:NAD+ oxidoreductase (rxn00863_c), EC 1.1.1.23
   H2O + NAD + L-Histidinal → NADH + 2 H+ + L-Histidine  (cytosol)
   Genes: 706562_._3_._peg_._320 or 706562_._3_._peg_._320

8. N-(5'-Phospho-D-ribosylformimino)-5-amino-1- (5''-phospho-D-ribosyl)-4-imidazolecarboxamide ketol-isomerase (rxn03175_c), EC 5.3.1.16
   H+ + phosphoribosylformiminoaicar-phosphate ⇌ phosphoribulosylformimino-AICAR-phosphate  (cytosol)
   Genes: 706562_._3_._peg_._322

9. Imidazole-glycerol-3-phosphate synthase (rxn03135_c), EC 2.4.2.-, 4.1.3.-, 4.3.2.10
   L-Glutamine + phosphoribulosylformimino-AICAR-phosphate → L-Glutamate + 2 H+ + D-erythro-imidazol-glycerol-phosphate + AICAR  (cytosol)
   Genes: 706562_._3_._peg_._416

10. D-erythro-1-(Imidazol-4-yl)glycerol 3-phosphate hydro-lyase (rxn02473_c), EC 4.2.1.19
   D-erythro-imidazol-glycerol-phosphate → H2O + imidazole acetol-phosphate  (cytosol)
   Genes: 706562_._3_._peg_._321

Genes: 706562_._3_._peg_._2097, 706562_._3_._peg_._2352, 706562_._3_._peg_._318, 706562_._3_._peg_._1527, 706562_._3_._peg_._320, 706562_._3_._peg_._322, 706562_._3_._peg_._416, 706562_._3_._peg_._1246, 706562_._3_._peg_._321, 706562_._3_._peg_._1101